Vancomycin resistance - Desulfobacter hydrogenophilus
KEGG pathway dhg01502
Organism: Desulfobacter hydrogenophilus (Prokaryotes > Bacteria > Thermodesulfobacteriota > Desulfobacter)
Genes are placed on KEGG's reference pathway by orthology. The organism may not use every step.
Only part of this genome's gene assignments is listed here.
Class: Human Diseases > Drug resistance: antimicrobial

Vancomycin (VCM) is a glycopeptide antibiotic agent that inhibits the synthesis of peptidolgycan in the production of bacterial cell walls. It is active in most Gram-positive bacteria and acts by binding to the D-Ala-D-Ala C-terminus of pentapeptide, thus blocking the addition of subunits to the peptidoglycan backbone. The resistance to VCM was first described among enterococci in the late 1980s in Europe. Subsequently, vancomycin-resistant enteococci (VRE) have been observed in many countries. The genes encoding resistance are carried on plasmids that can tranfer themselves from cell to cell and on tranponsons that can jump from plamids to the chromosome. Up to now, at least six resistance operon types are characterized, namely VanA, VanB, VanC, VanD, VanE and VanG. The VanA and VanB operons are detected on plasmids or in the chromosome, whereas the rest are found in the chromosome. In addition, Streptomyces, which is non-pathogenic, non-glycopeptide-producing actinomycete, also shows high-level resistance to VCM. In Streptomyces, novel genes (vanK and vanJ) are characterized with no counterparts found in the resistance clusters of pathogenic bacteria. The expression of vancomycin resistance pathway is induced by the VanS-VanR two component system, and D-Ala-D-Lac or D-Ala-D-Ser dipsipeptides are formed in place of D-Ala-D-Ala dipeptide. Thus, VCM cannot bind to pentadepsipeptide[D-Lac] or pentadepsipeptide[D-Ser]. The D-Ala-D-Lac variation shows high levels of resistance to VCM, especially in VanA type, wheras the D-Ala-D-Ser variation shows low levels of resistance. The modified pepidoglycan can interact with cross-linking enzymes (PBPs), thus cell wall is successfully formed.

## Genes
- EYB58_12555: phospho-N-acetylmuramoyl-pentapeptide-transferase [K01000; EC 2.7.8.13]
- alr (EYB58_07000): (GenBank) alanine racemase [K01775; EC 5.1.1.1]
- EYB58_07015: hypothetical protein [K01921; EC 6.3.2.4]
- EYB58_21625: D-alanine--D-alanine ligase [K01921; EC 6.3.2.4]
- murG (EYB58_12540): (GenBank) undecaprenyldiphospho-muramoylpentapeptide beta-N-acetylglucosaminyltransferase [K02563; EC 2.4.1.227]
